Peptidoglycan biosynthesis in Tuwongella immobilis

Class: Cell wall biogenesis. Proteins placed by automatic annotation (unreviewed entries).

Member: UDP-N-acetylmuramate dehydrogenase (EC 1.3.1.98). Genes: murB (GMBLW1_30920, A0A6C2YH67)
  UDP-N-acetyl-alpha-D-muramate + NADP(+) = UDP-N-acetyl-3-O-(1-carboxyvinyl)-alpha-D-glucosamine + NADPH + H(+) [RHEA:12248]
